# Aminoacyl-tRNA biosynthesis - Gimesia panareensis
KEGG pathway gpn00970
Organism: Gimesia panareensis (Prokaryotes > Bacteria > Planctomycetota > Gimesia)
Genes are placed on KEGG's reference pathway by orthology. The organism may not use every step.
Class: Genetic Information Processing > Translation

Reactions:
L-Tyrosine => L-Tyrosyl-tRNA(Tyr). ATP + L-Tyrosine + tRNA(Tyr) <=> AMP + Diphosphate + L-Tyrosyl-tRNA(Tyr) (R02918, EC 6.1.1.1). Catalysed by tyrosyl-tRNA synthetase: tyrS (Pan110_05840).
L-Alanine => L-Alanyl-tRNA. ATP + L-Alanine + tRNA(Ala) <=> AMP + Diphosphate + L-Alanyl-tRNA (R03038, EC 6.1.1.7). Catalysed by alanyl-tRNA synthetase: alaS (Pan110_12340).
L-Arginine => L-Arginyl-tRNA(Arg). ATP + L-Arginine + tRNA(Arg) <=> AMP + Diphosphate + L-Arginyl-tRNA(Arg) (R03646, EC 6.1.1.19). Catalysed by arginyl-tRNA synthetase: argS (Pan110_41380).
L-Asparagine => L-Asparaginyl-tRNA(Asn). ATP + L-Asparagine + tRNA(Asn) <=> AMP + Diphosphate + L-Asparaginyl-tRNA(Asn) (R03648, EC 6.1.1.22). Catalysed by asparaginyl-tRNA synthetase: asnS (Pan110_59160).
L-Asparaginyl-tRNA(Asn) => L-Aspartyl-tRNA(Asn). L-Asparaginyl-tRNA(Asn) + L-Glutamate + Orthophosphate + ADP <=> L-Aspartyl-tRNA(Asn) + L-Glutamine + ATP + H2O (R04212, EC 6.3.5.6). Catalysed by aspartyl-tRNA(Asn)/glutamyl-tRNA(Gln) amidotransferase subunit A: gatA_1 (Pan110_11590); aspartyl-tRNA(Asn)/glutamyl-tRNA(Gln) amidotransferase subunit B: gatB (Pan110_11580); aspartyl-tRNA(Asn)/glutamyl-tRNA(Gln) amidotransferase subunit C: gatC (Pan110_11600).
L-Cysteine => L-Cysteinyl-tRNA(Cys). ATP + L-Cysteine + tRNA(Cys) <=> AMP + Diphosphate + L-Cysteinyl-tRNA(Cys) (R03650, EC 6.1.1.16). Catalysed by cysteinyl-tRNA synthetase: cysS (Pan110_10170).
L-Glutamine => Glutaminyl-tRNA. ATP + L-Glutamine + tRNA(Gln) <=> AMP + Diphosphate + Glutaminyl-tRNA (R03652, EC 6.1.1.18). Catalysed by glutaminyl-tRNA synthetase: glnS (Pan110_09950).
Glutaminyl-tRNA => L-Glutamyl-tRNA(Gln). Glutaminyl-tRNA + L-Glutamate + Orthophosphate + ADP <=> L-Glutamyl-tRNA(Gln) + L-Glutamine + ATP + H2O (R03905, EC 6.3.5.7). Catalysed by aspartyl-tRNA(Asn)/glutamyl-tRNA(Gln) amidotransferase subunit A: gatA_1; aspartyl-tRNA(Asn)/glutamyl-tRNA(Gln) amidotransferase subunit B: gatB; aspartyl-tRNA(Asn)/glutamyl-tRNA(Gln) amidotransferase subunit C: gatC.
Glycine => Glycyl-tRNA(Gly). ATP + Glycine + tRNA(Gly) <=> AMP + Diphosphate + Glycyl-tRNA(Gly) (R03654, EC 6.1.1.14). Catalysed by glycyl-tRNA synthetase: glyQS (Pan110_22000).
L-Histidine => L-Histidyl-tRNA(His). ATP + L-Histidine + tRNA(His) <=> AMP + Diphosphate + L-Histidyl-tRNA(His) (R03655, EC 6.1.1.21). Catalysed by histidyl-tRNA synthetase: hisS (Pan110_24390).
L-Isoleucine => L-Isoleucyl-tRNA(Ile). ATP + L-Isoleucine + tRNA(Ile) <=> AMP + Diphosphate + L-Isoleucyl-tRNA(Ile) (R03656, EC 6.1.1.5). Catalysed by isoleucyl-tRNA synthetase: ileS (Pan110_22370).
L-Leucine => L-Leucyl-tRNA. ATP + L-Leucine + tRNA(Leu) <=> AMP + Diphosphate + L-Leucyl-tRNA (R03657, EC 6.1.1.4). Catalysed by leucyl-tRNA synthetase: leuS (Pan110_04440).
L-Lysine => L-Lysyl-tRNA. ATP + L-Lysine + tRNA(Lys) <=> AMP + Diphosphate + L-Lysyl-tRNA (R03658, EC 6.1.1.6). Catalysed by lysyl-tRNA synthetase, class II: lysS_1 (Pan110_03060), lysS_2 (Pan110_53350).
L-Methionine => L-Methionyl-tRNA. ATP + L-Methionine + tRNA(Met) <=> AMP + Diphosphate + L-Methionyl-tRNA (R03659, EC 6.1.1.10). Catalysed by methionyl-tRNA synthetase: metG (Pan110_59980).
L-Methionyl-tRNA + 10-Formyltetrahydrofolate <=> Tetrahydrofolate + N-Formylmethionyl-tRNA (R03940, EC 2.1.2.9). Catalysed by methionyl-tRNA formyltransferase: fmt (Pan110_52760).
L-Phenylalanine => L-Phenylalanyl-tRNA(Phe). ATP + L-Phenylalanine + tRNA(Phe) <=> AMP + Diphosphate + L-Phenylalanyl-tRNA(Phe) (R03660, EC 6.1.1.20). Catalysed by phenylalanyl-tRNA synthetase alpha chain: pheS (Pan110_15190); phenylalanyl-tRNA synthetase beta chain: pheT (Pan110_15200).
L-Proline => L-Prolyl-tRNA(Pro). ATP + L-Proline + tRNA(Pro) <=> AMP + Diphosphate + L-Prolyl-tRNA(Pro) (R03661, EC 6.1.1.15). Catalysed by prolyl-tRNA synthetase: proS (Pan110_12490).
L-Serine => L-Seryl-tRNA(Ser). ATP + L-Serine + tRNA(Ser) <=> AMP + Diphosphate + L-Seryl-tRNA(Ser) (R03662, EC 6.1.1.11). Catalysed by seryl-tRNA synthetase: serS (Pan110_47970).
L-Threonine => L-Threonyl-tRNA(Thr). ATP + L-Threonine + tRNA(Thr) <=> AMP + Diphosphate + L-Threonyl-tRNA(Thr) (R03663, EC 6.1.1.3). Catalysed by threonyl-tRNA synthetase: thrS (Pan110_41110).
L-Tryptophan => L-Tryptophanyl-tRNA(Trp). ATP + L-Tryptophan + tRNA(Trp) <=> AMP + Diphosphate + L-Tryptophanyl-tRNA(Trp) (R03664, EC 6.1.1.2). Catalysed by tryptophanyl-tRNA synthetase: trpS (Pan110_39030).
L-Valine => L-Valyl-tRNA(Val). ATP + L-Valine + tRNA(Val) <=> AMP + Diphosphate + L-Valyl-tRNA(Val) (R03665, EC 6.1.1.9). Catalysed by valyl-tRNA synthetase: valS (Pan110_20200).
L-Aspartate => L-Aspartyl-tRNA(Asp). tRNA(Asp) + L-Aspartate + ATP <=> L-Aspartyl-tRNA(Asp) + Diphosphate + AMP (R05577, EC 6.1.1.12). Catalysed by aspartyl-tRNA synthetase: aspS (Pan110_01300).
L-Glutamate => L-Glutamyl-tRNA(Glu). tRNA(Glu) + L-Glutamate + ATP <=> L-Glutamyl-tRNA(Glu) + Diphosphate + AMP (R05578, EC 6.1.1.17). Catalysed by glutamyl-tRNA synthetase: gltX (Pan110_09940).
L-Serine => L-Seryl-tRNA(Sec). ATP + L-Serine + tRNA(Sec) <=> AMP + Diphosphate + L-Seryl-tRNA(Sec) (R08218, EC 6.1.1.11). Catalysed by seryl-tRNA synthetase: serS.
